Organism: Phoenix dactylifera

Inferred computationally, by protein orthology, from the curated rice pathway; names of forms and residue numbers follow that pathway's proteins.

Steps (the source gives no order; links and order are inferred where one step's product is used by another):

(1) SnRK2 + ATP => phospho-SnRK2 + ADP
Reaction: ATP + Homologues of SnRK2-like => ADP + Homologues of phospho-SnRK2 like
Location: cytosol
Catalysed by: Homologues of SnRK2-like, protein kinase activity
Where:
  Homologues of SnRK2-like = any of PDK_30s1069501g007, PDK_30s677021g002
  Homologues of phospho-SnRK2 like = any of phospho-PDK_30s1069501g007, phospho-PDK_30s677021g002
  phospho-PDK_30s1069501g007: with phosphorylated residue
  phospho-PDK_30s677021g002: with phosphorylated residue
Followed by: step 3

(2) CPK6-like + 6 Ca++ -> activated CPK6-like
Reaction: 4 Ca2+ + Homologues of CPK6 like => Activated CPK6 like
Location: cytosol
Negative regulators: Homologues of PP2C-like
Where:
  Homologues of CPK6 like = any of PDK_30s881271g002, PDK_30s745231g001, PDK_30s726571g003, PDK_30s692601g006, PDK_30s657951g003, PDK_30s904561g004, PDK_30s686541g001, PDK_30s1058431g001, PDK_30s990341g001, PDK_30s811741g001, PDK_30s985961g002, PDK_30s1013541g002
  Activated CPK6 like = complex of 4 Ca2+, Homologues of CPK6 like
  Homologues of PP2C-like = any of PDK_30s805851g002, PDK_30s705791g008, PDK_30s699591g001, PDK_30s866101g005
Followed by: step 3

(3) SLAC1-like + ATP => phospho-SLAC1-like + ATP
Reaction: ATP [cytosol] + PDK_30s897081g004 [plasma membrane] => ADP [cytosol] + phospho-PDK_30s897081g004 [plasma membrane]
Catalysed by: Homologues of phospho-SnRK2 like [cytosol], protein kinase activity
Positive regulators: Activated CPK6 like [cytosol]
Where:
  phospho-PDK_30s897081g004: with phosphorylated residue

(4) PP2C and SAPK8 form an PP2C:SAPK8 complex
Reaction: Homologues of PP2C-like + Homologues of SnRK2-like => PP2C:SnRK2 heterodimer
Location: cytosol
Where:
  PP2C:SnRK2 heterodimer = complex of Homologues of PP2C-like, Homologues of SnRK2-like

(5) KAT1-like + ATP -> phospho-KAT1-like + ADP
Reaction: Homologues of KAT1 like [plasma membrane] + ATP [cytosol] => ADP [cytosol] + Homologues of phospho KAT1 like [plasma membrane]
Where:
  Homologues of KAT1 like = any of PDK_30s691021g003, PDK_30s748381g004
  Homologues of phospho KAT1 like = any of phospho-PDK_30s691021g003, phospho-PDK_30s748381g004
  phospho-PDK_30s691021g003: with phosphorylated residue
  phospho-PDK_30s748381g004: with phosphorylated residue

Participating genes (21): PDK_30s1013541g002, PDK_30s1058431g001, PDK_30s1069501g007, PDK_30s657951g003, PDK_30s677021g002, PDK_30s686541g001, PDK_30s691021g003, PDK_30s692601g006, PDK_30s699591g001, PDK_30s705791g008, PDK_30s726571g003, PDK_30s745231g001, PDK_30s748381g004, PDK_30s805851g002, PDK_30s811741g001, PDK_30s866101g005, PDK_30s881271g002, PDK_30s897081g004, PDK_30s904561g004, PDK_30s985961g002, PDK_30s990341g001

Pathway: Abscisic acid (ABA) mediated signaling
Plant Reactome R-PDA-3899351; GO: abscisic acid-activated signaling pathway (GO:0009738)

Parent pathway: ABA biosynthesis and mediated signaling; Response to Drought; HSFA7/ HSFA6B-regulatory network-induced by drought and ABA.; Response to salinity